Organism: Dentipellis fragilis. Proteins placed by automatic annotation (unreviewed entries).

Member: gluconokinase (EC 2.7.1.12). Genes: EVG20_g10389 (A0A4Y9XRQ4), EVG20_g3446 (A0A4Y9Z5U1)
  D-gluconate + ATP = 6-phospho-D-gluconate + ADP + H(+) [RHEA:19433]

Pathway: D-gluconate degradation (carbohydrate acid metabolism) in Dentipellis fragilis.
